UMP biosynthesis via salvage pathway in Cinara cedri

Class: Pyrimidine metabolism. Proteins placed by automatic annotation (unreviewed entries).

Sub-pathway: UMP from uridine
Step 1 of 1: uridine/cytidine kinase (EC 2.7.1.48). Genes: CINCED_3A011515 (A0A5E4MPG7)
  uridine + ATP = UMP + ADP + H(+) [RHEA:16825]
  cytidine + ATP = CMP + ADP + H(+) [RHEA:24674]
Step 1 of 1: uridine/cytidine kinase (EC 2.7.1.48). Genes: CINCED_3A016699 (A0A5E4MK13), CINCED_3A011515 (A0A5E4MP97)
  cytidine + ATP = CMP + ADP + H(+) [RHEA:24674]
  uridine + ATP = UMP + ADP + H(+) [RHEA:16825]
